A KEGG organism pathway
Organism: Citrobacter telavivensis (Prokaryotes > Bacteria > Enterobacteria > Citrobacter)
Derived from the reference map by orthology, which does not show that the pathway is active here.

Reaction sequence 1
(1) L-Lysine => Cadaverine. L-Lysine <=> Cadaverine + CO2 (R00462, EC 4.1.1.18). Catalysed by lysine decarboxylase: ldcC (GBC03_24895).
(2) Cadaverine => 5-Aminopentanal. Cadaverine + 2-Oxoglutarate <=> 5-Aminopentanal + L-Glutamate (R12214, EC 2.6.1.82). Catalysed by putrescine aminotransferase: ygjG (GBC03_27585).
(3) 5-Aminopentanal => 5-Aminopentanoate. 5-Aminopentanal + NAD+ + H2O <=> 5-Aminopentanoate + NADH + H+ (R12215, EC 1.2.1.19). Catalysed by aminobutyraldehyde dehydrogenase: patD (GBC03_17105).
(4) 5-Aminopentanoate <=> 5-Oxopentanoate. 5-Aminopentanoate + 2-Oxoglutarate <=> 5-Oxopentanoate + L-Glutamate (R02274, EC 2.6.1.48). Catalysed by 4-aminobutyrate aminotransferase / (S)-3-amino-2-methylpropionate transaminase / 5-aminovalerate transaminase: gabT (GBC03_10265).
(5) 5-Oxopentanoate <=> Glutarate. 5-Oxopentanoate + NAD+ + H2O <=> Glutarate + NADH + H+ (R02401, EC 1.2.1.20). Catalysed by succinate-semialdehyde dehydrogenase / glutarate-semialdehyde dehydrogenase: GBC03_28395, gabD (GBC03_10270).
(6) Glutarate + 2-Oxoglutarate => (S)-2-Hydroxyglutarate + Succinate. Glutarate + 2-Oxoglutarate + Oxygen <=> (S)-2-Hydroxyglutarate + Succinate + CO2 (R12216, EC 1.14.11.64). Catalysed by glutarate dioxygenase: csiD (GBC03_10280).
(7) (S)-2-Hydroxyglutarate => 2-Oxoglutarate. (S)-2-Hydroxyglutarate + Quinone <=> 2-Oxoglutarate + Hydroquinone (R12217, EC 1.1.5.13). Catalysed by (S)-2-hydroxyglutarate dehydrogenase: lhgO (GBC03_10275).

Reaction sequence 2 (genes listed for only part of it)
(1) L-Lysine => 5-Aminopentanamide. Reaction R00449. No gene is listed for this step.
(2) 5-Aminopentanamide => 5-Aminopentanoate. Reaction R02273. No gene is listed for this step.
(3) 5-Aminopentanoate <=> 5-Oxopentanoate. Reaction R02274 (gabT), as in step 4 of reaction sequence 1.
(4) 5-Oxopentanoate <=> Glutarate. Reaction R02401 (GBC03_28395, gabD), as in step 5 of reaction sequence 1.
(5) Glutarate + 2-Oxoglutarate => (S)-2-Hydroxyglutarate + Succinate. Reaction R12216 (csiD), as in step 6 of reaction sequence 1.
(6) (S)-2-Hydroxyglutarate => 2-Oxoglutarate. Reaction R12217 (lhgO), as in step 7 of reaction sequence 1.
(7) From the product of step 4: Glutarate => Glutaryl-CoA. Reaction R13035. No gene is listed for this step.
(8) Glutaryl-CoA => Crotonoyl-CoA. Reaction R02488. No gene is listed for this step.
(9) Crotonoyl-CoA => (S)-3-Hydroxybutanoyl-CoA. (S)-3-Hydroxybutanoyl-CoA <=> Crotonoyl-CoA + H2O (R03026, EC 4.2.1.17). Catalysed by 3-hydroxyacyl-CoA dehydrogenase / enoyl-CoA hydratase / 3-hydroxybutyryl-CoA epimerase: fadJ (GBC03_12650); 3-hydroxyacyl-CoA dehydrogenase / enoyl-CoA hydratase / 3-hydroxybutyryl-CoA epimerase / enoyl-CoA isomerase: fadB (GBC03_05055).
(10) (S)-3-Hydroxybutanoyl-CoA <=> Acetoacetyl-CoA. (S)-3-Hydroxybutanoyl-CoA + NAD+ <=> Acetoacetyl-CoA + NADH + H+ (R01975, EC 1.1.1.35). Catalysed by 3-hydroxyacyl-CoA dehydrogenase / enoyl-CoA hydratase / 3-hydroxybutyryl-CoA epimerase: fadJ; 3-hydroxyacyl-CoA dehydrogenase / enoyl-CoA hydratase / 3-hydroxybutyryl-CoA epimerase / enoyl-CoA isomerase: fadB.
(11) Acetoacetyl-CoA => Acetyl-CoA. 2 Acetyl-CoA <=> CoA + Acetoacetyl-CoA (R00238, EC 2.3.1.9). Catalysed by acetyl-CoA C-acetyltransferase: GBC03_02750, GBC03_09370, GBC03_13195.

Further reactions
* L-Lysine <=> D-Lysine (R00460, EC 5.1.1.10). Catalysed by amino-acid racemase: GBC03_09390.
* Delta1-Piperideine-2-carboxylate => L-Pipecolate. L-Pipecolate + NADP+ <=> Delta1-Piperideine-2-carboxylate + NADPH + H+ (R02203, EC 1.5.1.21). Catalysed by delta1-piperideine-2-carboxylate reductase: GBC03_08450.
* 2-Oxoadipate => (R)-2-Hydroxyglutarate. 2-Oxoadipate + Oxygen <=> (R)-2-Hydroxyglutarate + CO2 (R13011, EC 1.13.11.93). Catalysed by 2-oxoadipate dioxygenase/decarboxylase: GBC03_16960.
* (R)-2-Hydroxyglutarate <=> 2-Oxoglutarate (R13036, EC 1.1.-.-). Catalysed by (R)-2-hydroxyglutarate dehydrogenase: GBC03_18485.
* [Dihydrolipoyllysine-residue succinyltransferase] S-glutaryldihydrolipoyllysine => Glutaryl-CoA. Glutaryl-CoA + Enzyme N6-(dihydrolipoyl)lysine <=> CoA + [Dihydrolipoyllysine-residue succinyltransferase] S-glutaryldihydrolipoyllysine (R02571, EC 2.3.1.61). Catalysed by 2-oxoglutarate dehydrogenase E2 component (dihydrolipoamide succinyltransferase): odhB (GBC03_22365).
* Enzyme N6-(dihydrolipoyl)lysine => Enzyme N6-(lipoyl)lysine. Enzyme N6-(dihydrolipoyl)lysine + NAD+ <=> Enzyme N6-(lipoyl)lysine + NADH + H+ (R07618, EC 1.8.1.4). Catalysed by dihydrolipoyl dehydrogenase: lpdA (GBC03_25250).
* (S)-5-Amino-3-oxohexanoic acid => Acetoacetate + L-3-Aminobutyryl-CoA. (S)-5-Amino-3-oxohexanoic acid + Acetyl-CoA <=> L-3-Aminobutyryl-CoA + Acetoacetate (R10564, EC 2.3.1.247). Catalysed by 3-keto-5-aminohexanoate cleavage enzyme: GBC03_22290.
* Acetoacetate + Butanoyl-CoA => Acetoacetyl-CoA. Butanoyl-CoA + Acetoacetate <=> Butanoic acid + Acetoacetyl-CoA (R01365, EC 2.8.3.9). Catalysed by acetate CoA/acetoacetate CoA-transferase alpha subunit: atoD (GBC03_02740), atoD (GBC03_13210); acetate CoA/acetoacetate CoA-transferase beta subunit: GBC03_02745, GBC03_13205.

Compounds on the reference map, across all species
Acetyl-CoA; 2-Oxoglutarate; Glycine; Succinate; L-Lysine; Thiamin diphosphate; Butanoyl-CoA; Acetoacetate; 2-Oxoadipate; Acetoacetyl-CoA; L-Pipecolate; 5-Aminopentanoate; N6-(L-1,3-Dicarboxypropyl)-L-lysine; (S)-2,3,4,5-Tetrahydropyridine-2-carboxylate; Carnitine; Glutarate; Glutaryl-CoA; D-Lysine; Crotonoyl-CoA; L-2-Aminoadipate; 5-Aminopentanamide; (R)-2-Hydroxyglutarate; (3S)-3,6-Diaminohexanoate; (S)-3-Hydroxybutanoyl-CoA; 4-Trimethylammoniobutanal; 4-Trimethylammoniobutanoate; (3S,5S)-3,5-Diaminohexanoate; Procollagen 5-hydroxy-L-lysine; (3S)-3-Hydroxy-N6,N6,N6-trimethyl-L-lysine; Cadaverine; Protein lysine; N6-Acetyl-L-lysine; 5-Acetamidopentanoate; (S)-2-Hydroxyglutarate; 6-Amino-2-oxohexanoate; 5-Oxopentanoate; 5-Phosphooxy-L-lysine; (S)-5-Amino-3-oxohexanoic acid; N6,N6,N6-Trimethyl-L-lysine; D-Lysopine; L-2-Aminoadipate 6-semialdehyde; Delta1-Piperideine-2-carboxylate; 5-(D-Galactosyloxy)-L-lysine-procollagen; (2R,5S)-2,5-Diaminohexanoate; L-3-Aminobutyryl-CoA; Protein N6-methyl-L-lysine; Protein N6,N6-dimethyl-L-lysine; Protein N6,N6,N6-trimethyl-L-lysine; 6-Acetamido-2-oxohexanoate; 2-Amino-5-oxohexanoate; [Dihydrolipoyllysine-residue succinyltransferase] S-glutaryldihydrolipoyllysine; 5-Aminopentanal; Enzyme N6-(lipoyl)lysine; Enzyme N6-(dihydrolipoyl)lysine; L-Hydroxylysine; 4-Carboxy-1-hydroxybutyryl-ThPP

The pathway described above: Lysine degradation - Citrobacter telavivensis
KEGG pathway ctel00310
Class: Metabolism > Amino acid metabolism

Modules complete in this genome
* Lysine degradation, bacteria, L-lysine => succinate (M00956)

Related pathways
* Citrate cycle (TCA cycle); Lysine biosynthesis; Biotin metabolism
